A KEGG organism pathway
Organism: Trematomus bernacchii (emerald rockcod) (Eukaryotes > Animals > Fishes > other Teleostei)
Genes are placed on KEGG's reference pathway by orthology. The organism may not use every step.

[Reaction sequence 1]
(1) Ammonia => Carbamoyl phosphate. 2 ATP + Ammonia + CO2 + H2O <=> 2 ADP + Orthophosphate + Carbamoyl phosphate (R00149, EC 6.3.4.16). Catalysed by carbamoyl-phosphate synthase (ammonia): cps1 (117485740).
(2) Carbamoyl phosphate + L-Ornithine => L-Citrulline. Carbamoyl phosphate + L-Ornithine <=> Orthophosphate + L-Citrulline (R01398, EC 2.1.3.3). Catalysed by ornithine carbamoyltransferase: otc (117481326).
(3) L-Citrulline + L-Aspartate => N-(L-Arginino)succinate. ATP + L-Citrulline + L-Aspartate <=> AMP + Diphosphate + N-(L-Arginino)succinate (R01954, EC 6.3.4.5). Catalysed by argininosuccinate synthase: ass1 (117476693).
(4) N-(L-Arginino)succinate => L-Arginine + Fumarate. N-(L-Arginino)succinate <=> Fumarate + L-Arginine (R01086, EC 4.3.2.1). Catalysed by argininosuccinate lyase: asl (117490210).
(5) L-Arginine => L-Ornithine + Urea. L-Arginine + H2O <=> L-Ornithine + Urea (R00551, EC 3.5.3.1). Catalysed by arginase: arg2 (117493754).

[Reaction sequence 2 (genes listed for only part of it)]
(1) Ammonia => L-Glutamine. ATP + L-Glutamate + Ammonia <=> ADP + Orthophosphate + L-Glutamine (R00253, EC 6.3.1.2). Catalysed by glutamine synthetase: 117479007, glulb (117490996), glula (117488674).
(2) L-Glutamine => Carbamoyl phosphate. 2 ATP + L-Glutamine + HCO3- + H2O <=> 2 ADP + Orthophosphate + L-Glutamate + Carbamoyl phosphate (R00575, EC 6.3.5.5). Catalysed by carbamoyl-phosphate synthase / aspartate carbamoyltransferase / dihydroorotase: cad (117475139).
(3) Carbamoyl phosphate => L-Citrulline. Reaction R01398 (otc), as in step 2 of reaction sequence 1.
(4) L-Citrulline => N-(L-Arginino)succinate. Reaction R01954 (ass1), as in step 3 of reaction sequence 1.
(5) N-(L-Arginino)succinate => L-Arginine. Reaction R01086 (asl), as in step 4 of reaction sequence 1.
(6) L-Arginine => CO2 + Ammonia. Reaction R13308. No gene is listed for this step.

[Further reactions]
L-Glutamate => N-Acetyl-L-glutamate. Acetyl-CoA + L-Glutamate <=> CoA + N-Acetyl-L-glutamate (R00259, EC 2.3.1.1). Catalysed by N-acetylglutamate synthase: nags (117499362).
N-Acetylornithine => L-Ornithine. N-Acetylornithine + H2O <=> Acetate + L-Ornithine (R00669, EC 3.5.1.14). Catalysed by aminoacylase: 117489886.
L-Glutamate <=> Ammonia. L-Glutamate + NAD+ + H2O <=> 2-Oxoglutarate + Ammonia + NADH + H+ (R00243, EC 1.4.1.3). Catalysed by glutamate dehydrogenase (NAD(P)+): 117473510, glud1a (117494675).
L-Glutamate <=> Ammonia. L-Glutamate + NADP+ + H2O <=> 2-Oxoglutarate + Ammonia + NADPH + H+ (R00248, EC 1.4.1.3). Catalysed by glutamate dehydrogenase (NAD(P)+): 117473510, glud1a.
L-Arginine <=> L-Citrulline. 2 L-Arginine + 4 Oxygen + 3 NADPH + 3 H+ <=> 2 Nitric oxide + 2 L-Citrulline + 3 NADP+ + 4 H2O (R00557, EC 1.14.13.39). Catalysed by nitric-oxide synthase, brain: nos1 (117472383).
L-Glutamine => Ammonia. L-Glutamine + H2O <=> L-Glutamate + Ammonia (R00256, EC 3.5.1.2, 6.3.5.5). Catalysed by glutaminase: gls2b (117489939), 117479535, glsb (117485959), 117498893; carbamoyl-phosphate synthase / aspartate carbamoyltransferase / dihydroorotase: cad.
2-Oxoglutarate => L-Glutamate. L-Alanine + 2-Oxoglutarate <=> Pyruvate + L-Glutamate (R00258, EC 2.6.1.2). Catalysed by alanine transaminase: si:ch211-217a12.1 (117484015), gpt2 (117479888), gpt2l (117488287), 117488297, 117495136, 117495246, 117495247.
2-Oxoglutarate => L-Glutamate. L-Aspartate + 2-Oxoglutarate <=> Oxaloacetate + L-Glutamate (R00355, EC 2.6.1.1). Catalysed by aspartate aminotransferase, cytoplasmic: got1l1 (117496886), 117482080, got1 (117499511); aspartate aminotransferase, mitochondrial: got2b (117471494).

[Compounds on the reference map, across all species]
CO2; Ammonia; L-Glutamate; 2-Oxoglutarate; L-Aspartate; L-Arginine; L-Glutamine; L-Ornithine; Urea; Fumarate; Carbamoyl phosphate; L-Citrulline; N-Acetylornithine; N-Acetyl-L-glutamate; Urea-1-carboxylate; N-Acetyl-L-glutamate 5-semialdehyde; N-(L-Arginino)succinate; N-Acetyl-L-glutamate 5-phosphate; N-Acetyl-L-citrulline; LysW-L-glutamate; LysW-L-glutamyl 5-phosphate; LysW-L-glutamate 5-semialdehyde; LysW-L-ornithine

This pathway is Arginine biosynthesis - Trematomus bernacchii (emerald rockcod).
KEGG pathway tben00220
Class: Metabolism > Amino acid metabolism

[Modules complete in this genome]
Urea cycle (M00029)
Arginine biosynthesis, ornithine => arginine (M00844)

[Related pathways]
Citrate cycle (TCA cycle); Pyrimidine metabolism; Alanine, aspartate and glutamate metabolism; Arginine and proline metabolism; D-Amino acid metabolism; Nitrogen metabolism
